A KEGG organism pathway
Organism: Nannospalax galili (Upper Galilee mountains blind mole rat) (Eukaryotes > Animals > Mammals > Rodents)
Derived from the reference map by orthology, which does not show that the pathway is active here.

Genes:
* Cdk7 (103738720): cyclin dependent kinase 7 [K02202; EC 2.7.11.22, 2.7.11.23]
* Tbpl1 (103724914): TATA-box binding protein like 1 [K03120]
* Tbpl2 (103739216): TATA-box binding protein like 2 [K03120]
* Tbp (103742347): TATA-box binding protein [K03120]
* Gtf2i (103748484): general transcription factor IIi [K03121]
* Gtf2a1l (103725731): general transcription factor IIA subunit 1 like [K03122]
* Gtf2a1 (103736380): general transcription factor IIA subunit 1 [K03122]
* Gtf2a2 (103737156): general transcription factor IIA subunit 2 [K03123]
* Gtf2b (103730107): general transcription factor IIB [K03124]
* Taf1 (103751948): TATA-box binding protein associated factor 1 [K03125; EC 2.3.1.48, 2.7.11.1]
* 103738567: transcription initiation factor TFIID subunit 12-like [K03126]
* Taf12 (103745914): TATA-box binding protein associated factor 12 [K03126]
* Taf13 (103747850): transcription initiation factor TFIID subunit 13 [K03127]
* Taf2 (103738145): TATA-box binding protein associated factor 2 [K03128]
* Taf4 (103742292): TATA-box binding protein associated factor 4 [K03129]
* Taf4b (103745687): TATA-box binding protein associated factor 4b [K03129]
* Taf5 (103744038): TATA-box binding protein associated factor 5 [K03130]
* Taf5l (103744117): TATA-box binding protein associated factor 5 like [K03130]
* Taf6 (103733538): TATA-box binding protein associated factor 6 [K03131]
* Taf6l (103737666): TATA-box binding protein associated factor 6 like [K03131]
* 103742438: transcription initiation factor TFIID subunit 6-like [K03131]
* 103731663: transcription initiation factor TFIID subunit 7-like [K03132]
* Taf7 (103736068): TATA-box binding protein associated factor 7 [K03132]
* Taf9b (103737824): TATA-box binding protein associated factor 9b [K03133]
* Taf10 (103737594): TATA-box binding protein associated factor 10 [K03134]
* Taf11 (103739678): transcription initiation factor TFIID subunit 11 [K03135]
* Gtf2e1 (103741957): general transcription factor IIE subunit 1 [K03136]
* 103728310: general transcription factor IIE subunit 2 [K03137]
* Gtf2e2 (103743594): general transcription factor IIE subunit 2 [K03137]
* Gtf2f1 (103737189): transcription initiation factor TFIIF subunit alpha [K03138]
* Gtf2f2 (103729642): transcription initiation factor TFIIF subunit beta [K03139; EC 5.6.2.-]
* Gtf2h1 (103732965): general transcription factor IIH subunit 1 [K03141]
* Gtf2h2c (103738728): GTF2H2 family member C [K03142]
* Gtf2h3 (103739024): general transcription factor IIH subunit 3 [K03143]
* Gtf2h4 (108491187): general transcription factor IIH subunit 4 [K03144]
* Ccnh (103739116): cyclin H [K06634]
* Mnat1 (103739181): CDK-activating kinase assembly factor MAT1 [K10842]
* Ercc3 (103732135): ERCC excision repair 3, TFIIH core complex helicase subunit [K10843; EC 5.6.2.4]
* Ercc2 (103749188): ERCC excision repair 2, TFIIH core complex helicase subunit [K10844; EC 5.6.2.3]
* Gtf2h5 (103739200): TFIIH basal transcription factor complex TTD-A subunit [K10845]
* Taf9 (103738723): transcription initiation factor TFIID subunit 9 [K14535]
* Taf8 (103725908): transcription initiation factor TFIID subunit 8 [K14649]
* Taf3 (103727291): transcription initiation factor TFIID subunit 3 [K14650]
* 103740795: TATA-binding protein-associated factor 2N [K14651]
* Taf15 (103746045): TATA-box binding protein associated factor 15 [K14651]

This pathway is Basal transcription factors - Nannospalax galili (Upper Galilee mountains blind mole rat).
KEGG pathway ngi03022
Class: Genetic Information Processing > Transcription
